A KEGG organism pathway
Organism: Bifidobacterium canis SY61
The steps and any description are KEGG's general ones. This genome's genes are matched to them by orthology.
Only part of this genome's gene assignments is listed here.

Reactions
* Chorismate => Anthranilate. Chorismate + Ammonia <=> Anthranilate + Pyruvate + H2O (R00985, EC 4.1.3.27). Catalysed by anthranilate synthase component I: trpE (BCSY61_01110).
* Chorismate => Anthranilate. Chorismate + L-Glutamine <=> Anthranilate + Pyruvate + L-Glutamate (R00986, EC 4.1.3.27). Catalysed by anthranilate synthase component I: trpE.

This pathway is Phenylalanine, tyrosine and tryptophan biosynthesis - Bifidobacterium canis SY61.
KEGG pathway bfca00400
Class: Metabolism > Amino acid metabolism
